L-serine biosynthesis in Paenibacillus lutrae

Class: Amino-acid biosynthesis. Proteins placed by automatic annotation (unreviewed entries).

Sub-pathway: L-serine from 3-phospho-D-glycerate
Step 1 of 3: phosphoglycerate dehydrogenase (EC 1.1.1.95); 2-oxoglutarate reductase (EC 1.1.1.399). Genes: EDM21_11200 (A0A7X3FIQ5)
  (2R)-3-phosphoglycerate + NAD(+) = 3-phosphooxypyruvate + NADH + H(+) [RHEA:12641]
  (R)-2-hydroxyglutarate + NAD(+) = 2-oxoglutarate + NADH + H(+) [RHEA:49612]
Step 2 of 3: phosphoserine transaminase (EC 2.6.1.52). Genes: serC (EDM21_05735, A0A7X3FGM3)
  O-phospho-L-serine + 2-oxoglutarate = 3-phosphooxypyruvate + L-glutamate [RHEA:14329]
  4-(phosphooxy)-L-threonine + 2-oxoglutarate = (R)-3-hydroxy-2-oxo-4-phosphooxybutanoate + L-glutamate [RHEA:16573]
